AGORA2 Brevibacterium linens BL2: Arginine and proline metabolism
Organism: Brevibacterium linens BL2
19 reactions and 20 genes.

reaction | equation | compartment | EC | gene rule | PMID
1-Pyrroline-4-hydroxy-2-carboxylate aminohydrolase (decyclizing) | 1-Pyrroline-4-hydroxy-2-carboxylate + H2O + H+ <-> 2,5-Dioxopentanoate + Ammonium | cytosol | 3.5.4.22 | g.878.peg.3550 | -
N-acetylornithine carbamoyltransferase | N(2)-acetyl-L-ornithine + Carbamoyl phosphate -> N-Acetyl-L-citrulline + phosphate | cytosol | 2.1.3.9 | 321955.3.peg.3771 | -
acetylornithine transaminase | N(2)-acetyl-L-ornithine + 2-Oxoglutarate <-> 2-acetamido-5-oxopentanoate + L-glutamate | cytosol | 2.6.1.11 | 321955.4.3778_7.peg | -
glutamate 5-kinase | ATP + L-glutamate -> ADP + L-Glutamate 5-phosphate | cytosol | 2.7.2.11 | 321955.4.2639.peg | -
ornithine transacetylase | N(2)-acetyl-L-ornithine + L-glutamate <-> N-acetyl-L-glutamate(2-) + Ornithine | cytosol | 2.3.1.35 | 321955.4.1320.peg | -
acetylglutamate kinase | N-acetyl-L-glutamate(2-) + ATP -> N-acetyl-L-gamma-glutamyl phosphate(3-) + ADP | cytosol | 2.7.2.8 | 321955.4.3779_19_1.peg | -
putative succinylornthine synthesis (hypothetical reaction) | Ornithine + Succinate -> H2O + N2-Succinyl-L-ornithine | cytosol | - | - | -
allophanate hydrolase | Allophanate + H2O + 3 H+ -> 2 CO2 + 2 Ammonium | cytosol | 3.5.1.54 | g.878.peg.2868 and g.878.peg.2868 | -
arginine decarboxylase | L-arginine + H+ -> agmatinium(2+) + CO2 | cytosol | 4.1.1.19 | g.878.peg.1076 or g.878.peg.2659 | -
Agmantine deiminase | agmatinium(2+) + H2O -> N-Carbamoylputrescine + Ammonium | cytosol | 3.5.3.12 | g.878.peg.3638 | -
L-Erythro-4-Hydroxyglutamate:2-Oxoglutarate Aminotransferase | 2-Oxoglutarate + erythro-4-hydroxy-L-glutamate(1-) -> 4-hydroxy-2-oxoglutarate(2-) + L-glutamate | cytosol | 2.6.1.1 | g.878.peg.1917 | -
gamma-glutamyl-gamma aminobutyric acid dehydrogenase | gamma-glutamyl-gamma-butyraldehyde + H2O + NADP+ <-> gamma-glutamyl-gamma aminobutyric acid + 2 H+ + NADPH | cytosol | 1.2.1.- | g.878.peg.909 | -
Gamma-glutamyl-gamma aminobutyric acid dehydrogenase, NAD | gamma-glutamyl-gamma-butyraldehyde + H2O + NAD+ <-> gamma-glutamyl-gamma aminobutyric acid + 2 H+ + NADH | cytosol | 1.2.1.- | g.878.peg.909 | -
L-ProlineNADP+ 5-oxidoreductase | NADP+ + L-proline <-> 1-Pyrroline-5-carboxylate + 2 H+ + NADPH | cytosol | 1.5.1.2 | 321955.3.peg.1581 or 321955.3.peg.44 | -
L-ProlineNAD+ 5-Oxidoreductase | NAD+ + L-proline -> 1-Pyrroline-5-carboxylate + 2 H+ + NADH | cytosol | 1.5.1.2, 1.5.99.8 | g.878.peg.311 or g.878.peg.307 | -
Proline Dehydrogenase | FAD + L-proline -> 1-Pyrroline-5-carboxylate + FADH2 + H+ | cytosol | 1.5.-.-, 1.5.99.8 | g.878.peg.1747 | -
Proline dehydrogenase (trans-4-Hydroxy-L-proline) | trans-4-hydroxy-L-proline + FAD <-> L-1-Pyrroline-3-hydroxy-5-carboxylate + FADH2 + H+ | cytosol | 1.5.99.8 | g.878.peg.1747 | -
proline racemase | L-proline <-> D-proline | cytosol | 5.1.1.4 | g.878.peg.245 or g.878.peg.2505 or g.878.peg.2959 | -
N-succinyl-L-citrulline desuccinylase (spontaneous) | H2O + N-succinyl-L-citrulline -> L-citrulline + H+ + Succinate | cytosol | - | - | -